One subsystem of Minicystis-rosea (paromita98/RECONSTRUCTION-OF-GENOME-SCALE-METABOLIC-MODEL), a genome-scale metabolic model of Minicystis rosea: 17 reactions.

1. Acyl-CoA:2-acyl-sn-glycerol-3-phosphate O-acyltransferase, EC 2.3.1.51
   Acyl-CoA + 2-Acyl-sn-glycerol 3-phosphate → H+ + CoA + 1,2-diacyl-sn-glycerol 3-phosphate  (cytosol)

2. 1-tetradecanoyl-sn-glycerol 3-phosphate O-acyltransferase (n-C12:0), EC 2.3.1.51
   H+ + Dodecanoyl-ACP + 1-dodecanoyl-sn-glycerol 3-phosphate → ACP + 1,2-didodecanoyl-sn-glycerol 3-phosphate  (cytosol)

3. 1-tetradecanoyl-sn-glycerol 3-phosphate O-acyltransferase (n-C14:0), EC 2.3.1.51
   H+ + Myristoyl-ACP + 1-tetradecanoyl-sn-glycerol 3-phosphate ⇌ ACP + 1,2-ditetradecanoyl-sn-glycerol 3-phosphate  (cytosol)

4. 1-tetradec-7-enoyl-sn-glycerol 3-phosphate O-acyltransferase (n-C14:1), EC 2.3.1.51
   Tetradecenoyl-ACP + 1-tetradec-7-enoyl-sn-glycerol 3-phosphate → ACP + 1,2-ditetradec-7-enoyl-sn-glycerol 3-phosphate  (cytosol)

5. 1-hexadecanoyl-sn-glycerol 3-phosphate O-acyltransferase (n-C16:0), EC 2.3.1.51
   Palmitoyl-ACP + 1-hexadecanoyl-sn-glycerol 3-phosphate → ACP + 1,2-dihexadecanoyl-sn-glycerol 3-phosphate  (cytosol)

6. 1-hexadec-7-enoyl-sn-glycerol 3-phosphate O-acyltransferase (n-C16:1), EC 2.3.1.51
   Hexadecenoyl-ACP + 1-hexadec-9-enoyl-sn-glycerol 3-phosphate → ACP + 1,2-dihexadec-9-enoyl-sn-glycerol 3-phosphate  (cytosol)

7. 1-octadecanoyl-sn-glycerol 3-phosphate O-acyltransferase (n-C18:0), EC 2.3.1.51
   H+ + Octadecanoyl-ACP + 1-octadecanoyl-sn-glycerol 3-phosphate → ACP + 1,2-dioctadecanoyl-sn-glycerol 3-phosphate  (cytosol)

8. 1-octadec-7-enoyl-sn-glycerol 3-phosphate O-acyltransferase (n-C18:1), EC 2.3.1.51
   Octadecenoyl-ACP + 1-octadec-11-enoyl-sn-glycerol 3-phosphate → ACP + 1,2-dioctadec-11-enoyl-sn-glycerol 3-phosphate  (cytosol)

9. palmitoyl-1-acylglycerol-3-phosphate O-acyltransferase, EC 2.3.1.51
   Palmitoyl-CoA + 1-hexadecanoyl-sn-glycerol 3-phosphate → CoA + 1,2-dihexadecanoyl-sn-glycerol 3-phosphate  (cytosol)

10. myristoyl-1-acylglycerol-3-phosphate O-acyltransferase, EC 2.3.1.51
   H+ + Myristoyl-CoA + 1-tetradecanoyl-sn-glycerol 3-phosphate → CoA + 1,2-ditetradecanoyl-sn-glycerol 3-phosphate  (cytosol)

11. stearoyl-1-acylglycerol-3-phosphate O-acyltransferase, EC 2.3.1.51
   H+ + strcoa + 1-octadecanoyl-sn-glycerol 3-phosphate → CoA + 1,2-dioctadecanoyl-sn-glycerol 3-phosphate  (cytosol)

12. isoheptadecanoyl-1-acylglycerol-3-phosphate O-acyltransferase, EC 2.3.1.51
   fa11coa + 1-isoheptadecanoyl-sn-glycerol 3-phosphate → H+ + CoA + 1,2-diisoheptadecanoyl-sn-glycerol 3-phosphate  (cytosol)

13. anteisoheptadecanoyl-1-acylglycerol-3-phosphate O-acyltransferase, EC 2.3.1.51
   fa12coa + 1-anteisoheptadecanoyl-sn-glycerol 3-phosphate → H+ + CoA + 1,2-dianteisoheptadecanoyl-sn-glycerol 3-phosphate  (cytosol)

14. isotetradecanoyl-1-acylglycerol-3-phosphate O-acyltransferase, EC 2.3.1.51
   fa1coa + 1-isotetradecanoyl-sn-glycerol 3-phosphate → H+ + CoA + 1,2-diisotetradecanoyl-sn-glycerol 3-phosphate  (cytosol)

15. isopentadecanoyl-1-acylglycerol-3-phosphate O-acyltransferase, EC 2.3.1.51
   fa3coa + 1-isopentadecanoyl-sn-glycerol 3-phosphate → H+ + CoA + 1,2-diisopentadecanoyl-sn-glycerol 3-phosphate  (cytosol)

16. anteisopentadecanoyl-1-acylglycerol-3-phosphate O-acyltransferase, EC 2.3.1.51
   fa4coa + 1-anteisopentadecanoyl-sn-glycerol 3-phosphate → H+ + CoA + 1,2-dianteisopentadecanoyl-sn-glycerol 3-phosphate  (cytosol)

17. isohexadecanoyl-1-acylglycerol-3-phosphate O-acyltransferase, EC 2.3.1.51
   fa6coa + 1-isohexadecanoyl-sn-glycerol 3-phosphate → H+ + CoA + 1,2-diisohexadecanoyl-sn-glycerol 3-phosphate  (cytosol)

Subsystem: palmitoleate biosynthesis III (cyanobacteria)